FAD biosynthesis in Xanthomonas cerealis pv. cerealis

Class: Cofactor biosynthesis. Proteins placed by automatic annotation (unreviewed entries).

Sub-pathway: FAD from FMN
Step 1 of 1: FAD synthase (EC 2.7.7.2); riboflavin kinase (EC 2.7.1.26). Genes: E4A48_02190 (A0A514E9G3)
  FMN + ATP + H(+) = FAD + diphosphate [RHEA:17237]
  riboflavin + ATP = FMN + ADP + H(+) [RHEA:14357]
